Organism: Putridiphycobacter roseus. Proteins placed by automatic annotation (unreviewed entries).

Sub-pathway: AMP from ADP
Step 1 of 1: adenylate kinase (EC 2.7.4.3). Genes: adk (DNU06_14935, A0A2W1MY24)
  AMP + ATP = 2 ADP [RHEA:12973]

Sub-pathway: AMP from adenine
Step 1 of 1: adenine phosphoribosyltransferase (EC 2.4.2.7). Genes: apt (DNU06_09305, A0A2W1MXQ9)
  AMP + diphosphate = 5-phospho-alpha-D-ribose 1-diphosphate + adenine [RHEA:16609]

Pathway: AMP biosynthesis via salvage pathway (purine metabolism) in Putridiphycobacter roseus.
